Organism: Corynebacterium pyruviciproducens ATCC BAA-1742. Proteins placed by automatic annotation (unreviewed entries).

Sub-pathway: IMP from hypoxanthine
Step 1 of 1: hypoxanthine phosphoribosyltransferase (EC 2.4.2.8). Genes: HMPREF1219_01468 (S2YY22)
  GMP + diphosphate = guanine + 5-phospho-alpha-D-ribose 1-diphosphate [RHEA:25424]
  IMP + diphosphate = hypoxanthine + 5-phospho-alpha-D-ribose 1-diphosphate [RHEA:17973]

Pathway: IMP biosynthesis via salvage pathway (purine metabolism) in Corynebacterium pyruviciproducens ATCC BAA-1742.
